Organism: Paracoccus lichenicola. Proteins placed by automatic annotation (unreviewed entries).

Sub-pathway: protoheme from protoporphyrin-IX
Step 1 of 1: protoporphyrin ferrochelatase (EC 4.98.1.1); coproporphyrin ferrochelatase (EC 4.99.1.9). Genes: hemH (GIY56_11815, A0A6L6HRK3)
  heme b + 2 H(+) = protoporphyrin IX + Fe(2+) [RHEA:22584]
  Fe-coproporphyrin III + 2 H(+) = coproporphyrin III + Fe(2+) [RHEA:49572]

Pathway: protoheme biosynthesis (porphyrin-containing compound metabolism) in Paracoccus lichenicola.
